Organism: Phytoactinopolyspora alkaliphila. Proteins placed by automatic annotation (unreviewed entries).

Sub-pathway: L-histidine from 5-phospho-alpha-D-ribose 1-diphosphate
Step 1 of 9: ATP phosphoribosyltransferase (EC 2.4.2.17). Genes: hisG (G1H11_01485, A0A6N9YGE3)
  1-(5-phospho-beta-D-ribosyl)-ATP + diphosphate = 5-phospho-alpha-D-ribose 1-diphosphate + ATP [RHEA:18473]
Step 2 of 9: phosphoribosyl-ATP diphosphatase (EC 3.6.1.31). Genes: hisE (G1H11_01480, A0A6N9YG92)
  1-(5-phospho-beta-D-ribosyl)-ATP + H2O = 1-(5-phospho-beta-D-ribosyl)-5'-AMP + diphosphate + H(+) [RHEA:22828]
Step 3 of 9: phosphoribosyl-AMP cyclohydrolase (EC 3.5.4.19); phosphoribosyl-ATP diphosphatase (EC 3.6.1.31). Genes: hisI (G1H11_00825, A0A6N9YG04)
  1-(5-phospho-beta-D-ribosyl)-5'-AMP + H2O = 1-(5-phospho-beta-D-ribosyl)-5-[(5-phospho-beta-D-ribosylamino)methylideneamino]imidazole-4-carboxamide [RHEA:20049]
  1-(5-phospho-beta-D-ribosyl)-ATP + H2O = 1-(5-phospho-beta-D-ribosyl)-5'-AMP + diphosphate + H(+) [RHEA:22828]
Step 4 of 9: 1-(5-phosphoribosyl)-5-[(5-phosphoribosylamino)methylideneamino]imidazole-4-carboxamide isomerase (EC 5.3.1.16). Genes: priA (G1H11_00800, A0A6N9YFW0)
  1-(5-phospho-beta-D-ribosyl)-5-[(5-phospho-beta-D-ribosylamino)methylideneamino]imidazole-4-carboxamide = 5-[(5-phospho-1-deoxy-D-ribulos-1-ylimino)methylamino]-1-(5-phospho-beta-D-ribosyl)imidazole-4-carboxamide [RHEA:15469]
Step 5 of 9: imidazole glycerol-phosphate synthase (EC 4.3.2.10). Genes: hisF (G1H11_00805, A0A6N9YFT6)
  5-[(5-phospho-1-deoxy-D-ribulos-1-ylimino)methylamino]-1-(5-phospho-beta-D-ribosyl)imidazole-4-carboxamide + L-glutamine = D-erythro-1-(imidazol-4-yl)glycerol 3-phosphate + 5-amino-1-(5-phospho-beta-D-ribosyl)imidazole-4-carboxamide + L-glutamate + H(+) [RHEA:24793]
Step 5 of 9: imidazole glycerol-phosphate synthase (EC 4.3.2.10); glutaminase (EC 3.5.1.2). Genes: hisH (G1H11_00790, A0A6N9YFZ0)
  5-[(5-phospho-1-deoxy-D-ribulos-1-ylimino)methylamino]-1-(5-phospho-beta-D-ribosyl)imidazole-4-carboxamide + L-glutamine = D-erythro-1-(imidazol-4-yl)glycerol 3-phosphate + 5-amino-1-(5-phospho-beta-D-ribosyl)imidazole-4-carboxamide + L-glutamate + H(+) [RHEA:24793]
  L-glutamine + H2O = L-glutamate + NH4(+) [RHEA:15889]
Step 6 of 9: imidazoleglycerol-phosphate dehydratase (EC 4.2.1.19). Genes: hisB (G1H11_00780, A0A6N9YG12)
  D-erythro-1-(imidazol-4-yl)glycerol 3-phosphate = 3-(imidazol-4-yl)-2-oxopropyl phosphate + H2O [RHEA:11040]
Step 7 of 9: histidinol-phosphate transaminase (EC 2.6.1.9). Genes: hisC (G1H11_00775, A0A6N9YFZ3)
  L-histidinol phosphate + 2-oxoglutarate = 3-(imidazol-4-yl)-2-oxopropyl phosphate + L-glutamate [RHEA:23744]
Step 8 of 9: histidinol-phosphatase (EC 3.1.3.15). Genes: hisN (G1H11_18140, A0A6N9YQG1)
  L-histidinol phosphate + H2O = L-histidinol + phosphate [RHEA:14465]
Step 9 of 9: histidinol dehydrogenase (EC 1.1.1.23). Genes: hisD (G1H11_00770, A0A6N9YFQ9)
  L-histidinol + 2 NAD(+) + H2O = L-histidine + 2 NADH + 3 H(+) [RHEA:20641]

Pathway: L-histidine biosynthesis (amino-acid biosynthesis) in Phytoactinopolyspora alkaliphila.
